One subsystem of EMBL GEMs Polaribacter vadi LPB0003, a genome-scale metabolic model of Polaribacter vadi LPB0003: 3 reactions and 3 genes.
The model file names no subsystems; reactions are grouped by the subsystem or pathway that their identifiers have in BiGG, VMH, KEGG or MetaCyc, so a group may be only a fragment of its pathway.

- Crotonoyl-CoA + H+ + NADH -> Butanoyl-CoA + NAD+ in the cytosol. Acyl-CoA dehydrogenase (butanoyl-CoA) (EC 1.3.99.2), encoded by WP_065318557.1 or WP_065318887.1 or WP_065318942.1.
- H+ + Trans-Hex-2-enoyl-CoA + NADH -> Hexanoyl-CoA (n-C6:0CoA) + NAD+ in the cytosol. Acyl-CoA dehydrogenase (hexanoyl-CoA) (EC 1.3.1.44), encoded by WP_065318557.1.
- ATP + CoA + Tetradecanoate (n-C14:0) -> AMP + Diphosphate + Tetradecanoyl-CoA (n-C14:0CoA) in the cytosol. Fatty acid  CoA ligase  tetradecanoate, no gene assigned.

Subsystem: Fatty Acid Degradation